Organism: Anthoceros agrestis
Source: MapMan bin assignment (PLAZA 5.0)

Genes assigned to this bin (1):
- AagrBONN_evm.TU.Sc2ySwM_117.3639

MapMan bin: External stimuli response > symbiont > lipid biosynthesis > glycerol-3-phosphate acyl transferase (RAM2)
Identifier: 26.10.3.2
Parent bin: External stimuli response > symbiont > lipid biosynthesis
